MapMan bin: Lipid metabolism > lipid trafficking > endoplasmic reticulum-plasma membrane lipid transfer > endoplasmic reticulum-plasma membrane tethering protein (SYTa/b/c)
Species: Triticum aestivum
Database: MapMan bin assignment (PLAZA 5.0)
Identifier: 5.8.1.2
Parent bin: Lipid metabolism > lipid trafficking > endoplasmic reticulum-plasma membrane lipid transfer

Genes assigned to this bin (6):
LOC123104612 LOC123112884 LOC123122389 LOC123148925 LOC123161154 LOC123169767
